Organism: Cucumis sativus L.
Source: MapMan bin assignment (PLAZA 5.0)

Genes assigned to this bin (1):
- CsaV3_5G015660

MapMan bin: External stimuli response > temperature > heat response > monogalactosyldiacylglycerol lipase (HIL1)
Identifier: 26.4.2.2
Parent bin: External stimuli response > temperature > heat response
